Reactions with no subsystem in unclassified Lachnospiraceae (metagenomic species pangenome msp_1145) (part 2 of 2)
Subsystem of Gut microbiome atlas model msp_1145, a genome-scale metabolic model of unclassified Lachnospiraceae (metagenomic species pangenome msp_1145). It holds 354 reactions.

- Isopentenyldiphosphate + all-trans-Hexaprenyl diphosphate => PPi + all-trans-Heptaprenyl diphosphate in the cytosol. trans-hexaprenyltranstransferase (EC 2.5.1.30), no gene assigned.
- Isopentenyldiphosphate + all-trans-Heptaprenyl diphosphate => PPi + Farnesylfarnesylgeraniol in the cytosol. rxn12008 (EC 2.5.1.-), no gene assigned.
- Isopentenyldiphosphate + Farnesylfarnesylgeraniol => PPi + Solanesyl diphosphate in the cytosol. (E)-octaprenyl-diphosphate:isopentenyl-diphosphate (EC 2.5.1.11), no gene assigned.
- Isopentenyldiphosphate + Solanesyl diphosphate => PPi + all trans Decaprenyl diphosphate in the cytosol. (E)-nonaprenyl-diphosphate:isopentenyl-diphosphatenonaprenyltranstransferase (EC 2.5.1.-), no gene assigned.
- Isopentenyldiphosphate + all trans Decaprenyl diphosphate => PPi + Bactoprenyl diphosphate in the cytosol. di-trans,poly-cis-decaprenyl-diphosphate:isopentenyl-diphosphate (EC 2.5.1.31), no gene assigned.
- Undecaprenyl-diphospho-N-acetylmuramoyl--N-acetylglucosamine-L-ala-D-glu-meso-2-6-diaminopimeloyl-D-ala-D-ala + two linked disacharide pentapeptide murein units (uncrosslinked, middle of chain) <=> Bactoprenyl diphosphate + three linked disacharide pentapeptide murein units (uncrosslinked, middle of chain) in the cytosol. murein polymerizing transglycosylase 2 (three linked units), no gene assigned.
- three linked disacharide pentapeptide murein units (uncrosslinked, middle of chain) <=> 2 D-Alanine + three disacharide linked murein units (pentapeptide crosslinked tetrapeptide (A2pm->D-ala) tetrapeptide corsslinked tetrapeptide (A2pm->D-ala)) (middle of chain) in the cytosol. murein crosslinking transpeptidase 1A:(A2pm->D-ala) (periplasm), no gene assigned.
- H2O + two disacharide linked murein units, pentapeptide crosslinked tetrapeptide (A2pm->D-ala) (middle of chain) <=> D-Alanine + two disacharide linked murein units, tetrapeptide corsslinked tetrapeptide (A2pm->D-ala) (middle of chain) in the cytosol. murein D,D-carboxypeptidase (murein5px4p) (periplasm) (EC 3.4.16.4), no gene assigned.
- H2O + three disacharide linked murein units (pentapeptide crosslinked tetrapeptide (A2pm->D-ala) tetrapeptide corsslinked tetrapeptide (A2pm->D-ala)) (middle of chain) <=> D-Alanine + three disacharide linked murein units (tetrapeptide crosslinked tetrapeptide (A2pm->D-ala) & tetrapeptide corsslinked tetrapeptide (A2pm->D-ala)) (middle of chain) in the cytosol. murein D,D-carboxypeptidase (murein5px4px4p) (periplasm) (EC 3.4.16.4), no gene assigned.
- H2O + two linked disacharide pentapeptide murein units (uncrosslinked, middle of chain) <=> D-Alanine + two linked disacharide pentapeptide and tetrapeptide murein units (uncrosslinked, middle of chain) in the cytosol. murein D,D-carboxypeptidase (murein5p5p) (periplasm) (EC 3.4.16.4), no gene assigned.
- H2O + two linked disacharide pentapeptide and tetrapeptide murein units (uncrosslinked, middle of chain) <=> D-Alanine + two linked disacharide tetrapeptide murein units (uncrosslinked, middle of chain) in the cytosol. murein D,D-carboxypeptidase (murein5p4p) (periplasm) (EC 3.4.16.4), no gene assigned.
- H2O + two linked disacharide pentapeptide and tripeptide murein units (uncrosslinked, middle of chain) <=> D-Alanine + two linked disacharide tetrapeptide and tripeptide murein units (uncrosslinked, middle of chain) in the cytosol. murein D,D-carboxypeptidase (murein5p3p) (periplasm) (EC 3.4.16.4), no gene assigned.
- H2O + two linked disacharide tetrapeptide and tripeptide murein units (uncrosslinked, middle of chain) <=> D-Alanine + two linked disacharide tripeptide murein units (uncrosslinked, middle of chain) in the cytosol. murein L,D-carboxypeptidase (murein4p3p) (periplasm) (EC 3.4.17.13), no gene assigned.
- 45 ATP + 45 D-Alanine + Prenol-45n teichoic acid => 45 PPi + 45 AMP + Prenol-45n teichoic acid-alanine substituted in the cytosol. D-alanine-poly(phosphoribitol) ligase (EC 6.1.1.13), no gene assigned.
- H2O + two disacharide linked murein units, pentapeptide crosslinked tetrapeptide (A2pm->D-ala) (middle of chain) <=> two linked disacharide pentapeptide and tetrapeptide murein units (uncrosslinked, middle of chain) in the cytosol. murein D,D-endopeptidase (murein5px4p) (periplasm), no gene assigned.
- Undecaprenylphosphate + UDP-N-acetylmuramoyl-L-alanyl-D-glutamyl-L-lysyl-D-alanyl-D-alanine <=> UMP + N-acetylmuramoyl-L-alanyl-D-glutamyl-L-lysyl-D-alanyl-D-alanine-diphosphoundecaprenol in the cytosol. UDPMurAc(oyl-L-Ala-D-gamma-Glu-L-Lys-D-Ala-D-Ala):undecaprenyl- (EC 2.7.8.13), no gene assigned.
- UDP-N-acetylglucosamine + N-acetylmuramoyl-L-alanyl-D-glutamyl-L-lysyl-D-alanyl-D-alanine-diphosphoundecaprenol <=> UDP + Undecaprenyl-diphospho-N-acetylmuramoyl-(N-acetylglucosamine)-L-alanyl-D-glutamyl-L-lysyl-D-alanyl-D-alanine in the cytosol. UDP-N-acetylglucosamine-N-acetylmuramyl-(pentapeptide)pyrophosphoryl-undecaprenol N-acetylglucosamine transferase (EC 2.4.1.227), no gene assigned.
- ATP + NH3 + Undecaprenyl-diphospho-N-acetylmuramoyl-(N-acetylglucosamine)-L-alanyl-D-glutamyl-L-lysyl-D-alanyl-D-alanine => ADP + Phosphate + H+ + Undecaprenyl-diphospho-N-acetylmuramoyl-(N-acetylglucosamine)-L-alanyl-D-glutaminyl-L-lysyl-D-alanyl-D-alanine in the cytosol. Undecaprenyl-diphospho-N-acetylmuramoyl-(N-acetylglucosamine)- (EC 6.3.1.2), no gene assigned.
- NADH + H+ + L-Sorbose => NAD + L-Iditol in the cytosol. L-iditol:NAD+ 2-oxidoreductase (EC 1.1.1.14), no gene assigned.
- NADPH + H+ + CoA-disulfide => NADP + 2 CoA in the cytosol. CoA:NADP+ oxidoreductase (EC 1.8.1.14), no gene assigned.
- H2O + 5'-Ribonucleotide => Phosphate + H+ + Ribonucleoside in the cytosol. 5'-ribonucleotide phosphohydrolase (EC 3.1.3.5), no gene assigned.
- ATP + CoA + H+ + fa1 => PPi + AMP + fa1coa in the cytosol. FACOAL140(ISO) (EC 6.2.1.3), no gene assigned.
- ATP + CoA + H+ + fa4 => PPi + AMP + fa4coa in the cytosol. FACOAL150(anteiso) (EC 6.2.1.3), no gene assigned.
- ATP + CoA + H+ + fa3 => PPi + AMP + fa3coa in the cytosol. FACOAL150(ISO) (EC 6.2.1.3), no gene assigned.
- ATP + CoA + H+ + fa6 => PPi + AMP + fa6coa in the cytosol. FACOAL160(ISO) (EC 6.2.1.3), no gene assigned.
- ATP + CoA + H+ + fa12 => PPi + AMP + fa12coa in the cytosol. FACOAL170(anteiso) (EC 6.2.1.3), no gene assigned.
- ATP + CoA + H+ + fa11 => PPi + AMP + fa11coa in the cytosol. FACOAL170(ISO) (EC 6.2.1.3), no gene assigned.
- H2O2 + 2 Cl- + 2 RH <=> 2 H2O + 2 RCl in the cytosol. Chloride:hydrogen-peroxide oxidoreductase (EC 1.11.1.10), no gene assigned.
- H2O + Acyl-CoA => CoA + Carboxylic acid + H+ in the cytosol. Acyl-CoA hydrolase (EC 3.1.2.18, 3.1.2.19, 3.1.2.20), no gene assigned.
- H2O + NAD + RCHO => NADH + Carboxylic acid + 2 H+ in the cytosol. Aldehyde:NAD+ oxidoreductase (EC 1.2.1.3), no gene assigned.
- NADH + H+ + Ketone => NAD + Secondary alcohol in the cytosol. Secondary_alcohol:NAD+ oxidoreductase (EC 1.1.1.1), no gene assigned.
- H2O + Phosphate monoester => Phosphate + Alcohol + H+ in the cytosol. Orthophosphoric-monoester phosphohydrolase (alkaline optimum) (EC 3.1.3.1, 3.1.3.2), no gene assigned.
- 2 NADH + H+ + L-Histidine => H2O + 2 NAD + L-Histidinal in the cytosol. L-Histidinal:NAD+ oxidoreductase (EC 1.1.1.23), no gene assigned.
- 2 H2O + Lecithin => 2 Carboxylic acid + 2 H+ + Glycerophosphocholine in the cytosol. 2-Lysophosphatidylcholine acylhydrolase (EC 3.1.1.5), no gene assigned.
- O2 + (S)-2-Hydroxyacid => H2O2 + 2-Oxo acid in the cytosol. (S)-2-Hydroxy-acid:oxygen 2-oxidoreductase (EC 1.1.3.15), no gene assigned.
- NADH + NH3 + 2-Oxo acid => H2O + NAD + alpha-Amino acid in the cytosol. rxn05778 (EC 1.4.1.1, 1.4.1.2, 1.4.1.3, 1.4.1.4, 1.4.1.5, 1.4.1.7, 1.4.1.8, 1.4.1.9, 1.4.1.10, 1.4.1.12, 1.4.1.15, 1.4.1.19, 1.4.1.20), no gene assigned.
- NADPH + NH3 + 2-Oxo acid => H2O + NADP + alpha-Amino acid in the cytosol. rxn05779 (EC 1.4.1.1, 1.4.1.2, 1.4.1.3, 1.4.1.4, 1.4.1.5, 1.4.1.7, 1.4.1.8, 1.4.1.9, 1.4.1.10, 1.4.1.12, 1.4.1.15, 1.4.1.19, 1.4.1.20), no gene assigned.
- NADH + H+ + trans-2,3-Dehydroacyl-[acyl-carrier protein] => NAD + Acyl-[acyl-carrier protein] in the cytosol. acyl-[acyl-carrier-protein]:NAD+ oxidoreductase (EC 1.3.1.9), no gene assigned.
- NADH + H+ + Q => NAD + QH2 in the cytosol. NADH:ubiquinone oxidoreductase (EC 1.6.5.3), no gene assigned.
- H2O + 1-Haloalkane <=> H+ + 1-Alcohol + Halide in the cytosol. 1-Haloalkane halidohydrolase (EC 3.8.1.5), no gene assigned.
- H2O + (S)-2-Haloacid <=> 2 H+ + Halide + (R)-2-Hydroxyacid in the cytosol. (S)-2-haloacid halidohydrolase (EC 3.8.1.2, 3.8.1.10), no gene assigned.
- H2O + Protein tyrosine phosphate => Phosphate + H+ + Protein tyrosine in the cytosol. Protein-tyrosine-phosphate phosphohydrolase (EC 3.1.3.48), no gene assigned.
- S-Adenosyl-L-methionine + DNA adenine => S-Adenosyl-homocysteine + H+ + DNA 6-methylaminopurine in the cytosol. rxn06285 (EC 2.1.1.72), no gene assigned.
- tRNA uridine => tRNA pseudouridine in the cytosol. tRNA-uridine uracilmutase (EC 5.4.99.12), no gene assigned.
- H2O + alpha-L-Fucoside => Alcohol + L-Fucose in the cytosol. alpha-L-fucoside fucohydrolase (EC 3.2.1.51), no gene assigned.
- Base Q + tRNA guanine => H+ + Guanine + tRNA queuine in the cytosol. tRNA-guanine:queuine tRNA-ribosyltransferase (EC 2.4.2.29), no gene assigned.
- H2O + S-(2-Hydroxyacyl)glutathione => GSH + 2-Hydroxy carboxylate in the cytosol. S-(2-Hydroxyacyl)glutathione hydrolase (EC 3.1.2.6), no gene assigned.
- 2 GSH + 2 H+ + Arsenate <=> H2O + Oxidized glutathione + Arsenite in the cytosol. arsenate reductase (EC 1.20.4.1), no gene assigned.
- H2O + N-Substituted aminoacyl-tRNA => H+ + tRNA + N-Substituted amino acid in the cytosol. Aminoacyl-tRNA aminoacylhydrolase (EC 3.1.1.29), no gene assigned.
- H2O + DGDG => Galactose + MGDG in the cytosol. Digalactosyl-diacylglycerol galactohydrolase (EC 3.2.1.22), no gene assigned.
- ATP + H+ + BIOT + Apo-[acetyl-CoA carboxylase] => PPi + AMP + Holo-[acetyl-CoA carboxylase] in the cytosol. Biotin:apo-[acetyl-CoA:carbondioxide ligase (ADP-forming)] ligase (EC 6.3.4.15), no gene assigned.
- H2O + GM1 => Galactose + GM2 in the cytosol. D-Galactosyl-N-acetyl-D-galactosaminyl-(N-acetylneuraminyl)-D- (EC 3.2.1.23), no gene assigned.
- S-Adenosyl-L-methionine + Dihydroflavodoxin + [Formate C-acetyltransferase]-glycine <=> L-Methionine + 5'-Deoxyadenosine + Flavodoxin semiquinone + [Formate C-acetyltransferase]-glycin-2-yl radical in the cytosol. Formate acetyltransferase-glycine (EC 1.97.1.4), no gene assigned.
- H2O + L-Methionine + trdox <=> trdrd + L-Methionine (S)-S-oxide in the cytosol. L-methionine:thioredoxin-disulfide S-oxidoreductase (EC 1.8.4.11, 1.8.4.13), no gene assigned.
- H2S2O3 + O-Acetyl-L-serine + trdrd => Acetate + Sulfite + L-Cysteine + trdox in the cytosol. cysteine synthase (Thiosulfate) (EC 4.2.99.8, 2.5.1.47, 2.5.1.49), no gene assigned.
- H2O + trdox + Peptide-L-methionine <=> trdrd + Peptide-L-methionine (S)-S-oxide in the cytosol. peptide-L-methionine:thioredoxin-disulfide S-oxidoreductase (EC 1.8.4.11), no gene assigned.
- trdrd + Ribonucleoside diphosphate => H2O + 2'-Deoxyribonucleoside diphosphate + trdox in the cytosol. 2'-Deoxyribonucleoside diphosphate:oxidized-thioredoxin (EC 1.17.4.1), no gene assigned.
- H2O + trdox + Peptide-L-methionine <=> trdrd + Peptide-L-methionine (R)-S-oxide in the cytosol. peptide-methionine:thioredoxin-disulfide S-oxidoreductase (EC 1.8.4.12), no gene assigned.
- Ribonucleoside triphosphate + trdrd => H2O + 2'-Deoxyribonucleoside triphosphate + trdox in the cytosol. 2'-Deoxyribonucleoside triphosphate:oxydized-thioredoxin (EC 1.17.4.2), no gene assigned.
- H2O + Cyanoglycoside => D-Glucose + Cyanohydrin in the cytosol. Cyanoglycoside glucohydrolase (EC 3.2.1.21), no gene assigned.
- cis-3-Chloro-2-propene-1-ol => 2 H+ + cis-3-Chloroallyl aldehyde in the cytosol. rxn06889 (EC 1.1.1.1), no gene assigned.
- 2 H+ + O2- + Reduced rubredoxin <=> H2O2 + Oxidized rubredoxin in the cytosol. rubredoxin:superoxide oxidoreductase (EC 1.15.1.2), no gene assigned.
- H2O + Amide => NH3 + Carboxylic acid in the cytosol. rxn07056 (EC 3.5.1.1, 3.5.1.2, 3.5.1.3, 3.5.1.4, 3.5.1.5, 3.5.1.6, 3.5.1.12, 3.5.1.19, 3.5.1.20, 3.5.1.29, 3.5.1.30, 3.5.1.35, 3.5.1.38, 3.5.1.42, 3.5.1.43, 3.5.1.44), no gene assigned.
- NADH + H+ + Chinone => NAD + Quinol in the cytosol. NADH:quinone oxidoreductase (EC 1.6.5.2), no gene assigned.
- AMP + Riboflavin cyclic-4',5'-phosphate => FAD in the cytosol. FAD AMP-lyase (cyclic-FMN-forming) (EC 4.6.1.15), no gene assigned.
- 2 GTP <=> 2 PPi + cdiGMP in the cytosol. rxn07846 (EC 4.6.1.-), no gene assigned.
- NADPH + H+ + 3-oxo-cis-dodec-5-enoyl-[acyl-carrier protein] => NADP + (R)-3-hydroxy-cis-dodec-5-enoyl-[acyl-carrier protein] in the cytosol. 3-oxoacyl-[acyl-carrier-protein] reductase (n-C12:1) (EC 1.1.1.100), no gene assigned.
- NADPH + H+ + 3-oxo-cis-myristol-7-eoyl-[acyl-carrier protein] => NADP + (R)-3-hydroxy-cis-myristol-7-eoyl-[acyl-carrier protein] in the cytosol. 3-oxoacyl-[acyl-carrier-protein] reductase (n-C14:1) (EC 1.1.1.100), no gene assigned.
- NADPH + H+ + 3-oxo-cis-palm-9-eoyl-[acyl-carrier protein] => NADP + (R)-3-hydroxy-cis-palm-9-eoyl-[acyl-carrier protein] in the cytosol. 3-oxoacyl-[acyl-carrier-protein] reductase (n-C16:1) (EC 1.1.1.100), no gene assigned.
- NADPH + H+ + 3-Oxooctadecanoyl-[acyl-carrier protein] => NADP + R-3-Hydroxyoctadecanoyl-acyl-carrierprotein- in the cytosol. 3-oxoacyl-[acyl-carrier-protein] reductase (n-C18:0) (EC 1.1.1.100), no gene assigned.
- NADPH + H+ + 3-oxo-cis-vacc-11-enoyl-[acyl-carrier protein] => NADP + (R)-3-hydroxy-cis-vacc-11-enoyl-[acyl-carrier protein] in the cytosol. 3-oxoacyl-[acyl-carrier-protein] reductase (n-C18:1) (EC 1.1.1.100), no gene assigned.
- NADPH + H+ + Acetoacetyl-ACP => NADP + (R)-3-Hydroxyacyl-[acyl-carrier protein] in the cytosol. 3-oxoacyl-[acyl-carrier-protein] reductase (n-C4:0) (EC 1.1.1.100), no gene assigned.
- H2O + Arbutin-6P => D-glucose-6-phosphate + Quinol in the cytosol. Arbutin 6-phosphate glucohydrolase (EC 3.2.1.86), no gene assigned.
- H2O + N-Acetyl-D-galactosamine 1-phosphate => Phosphate + H+ + N-Acetyl-D-chondrosamine in the cytosol. N-acetyl-D-galactosamine 1-phosphatase (periplasm) (EC 3.1.3.10), no gene assigned.
- H2O + N-Acetyl-D-glucosamine1-phosphate => Phosphate + H+ + N-Acetyl-D-glucosamine in the cytosol. N-acetyl-D-glucosamine 1-phosphatase (periplasm) (EC 3.1.3.10), no gene assigned.
- NADH + H+ + trans-3-cis-5-dodecenoyl-[acyl-carrier protein] => NAD + cis-dodec-5-enoyl-[acyl-carrier protein] in the cytosol. enoyl-[acyl-carrier-protein] reductase (NADH) (n-C12:1) (EC 1.3.1.9), no gene assigned.
- NADH + H+ + trans-3-cis-7-myristoleoyl-[acyl-carrier protein] => NAD + Tetradecenoyl-ACP in the cytosol. enoyl-[acyl-carrier-protein] reductase (NADH) (n-C14:1) (EC 1.3.1.9), no gene assigned.
- H2O + Tetradecenoyl-ACP => H+ + ACP + tetradecenoate in the cytosol. fatty-acyl-ACP hydrolase (EC 3.1.2.14), no gene assigned.
- NADH + H+ + trans-3-cis-9-palmitoleoyl-[acyl-carrier protein] => NAD + Hexadecenoyl-ACP in the cytosol. enoyl-[acyl-carrier-protein] reductase (NADH) (n-C16:1) (EC 1.3.1.9), no gene assigned.
- H2O + Hexadecenoyl-ACP => H+ + ACP + hexadecenoate in the cytosol. fatty-acyl-ACP hydrolase (EC 3.1.2.14), no gene assigned.
- NADH + H+ + trans-octadec-2-enoyl-[acyl-carrier protein] => NAD + Octadecanoyl-ACP in the cytosol. enoyl-[acyl-carrier-protein] reductase (NADH) (n-C18:0) (EC 1.3.1.9), no gene assigned.
- NADH + H+ + trans-3-cis-11-vacceoyl-[acyl-carrier protein] => NAD + Octadecenoyl-ACP in the cytosol. enoyl-[acyl-carrier-protein] reductase (NADH) (n-C18:1) (EC 1.3.1.9), no gene assigned.
- H2O + Octadecenoyl-ACP => H+ + ACP + octadecenoate in the cytosol. fatty-acyl-ACP hydrolase (EC 3.1.2.14), no gene assigned.
- ATP + CoA + H+ + Decanoate => PPi + AMP + Decanoyl-CoA in the cytosol. fatty-acid-CoA ligase (decanoate transport via vectoral Co-A coupling) (EC 6.2.1.3), no gene assigned.
- ATP + CoA + H+ + Hexanoate => PPi + AMP + Hexanoyl-CoA in the cytosol. fatty-acid-CoA ligase (hexanoate transport via vectoral Co-A coupling) (EC 6.2.1.3), no gene assigned.
- ATP + CoA + H+ + octanoate => PPi + AMP + Octanoyl-CoA in the cytosol. fatty-acid-CoA ligase (octanoate transport via vectoral Co-A coupling) (EC 6.2.1.3), no gene assigned.
- H2O + Glycerophosphoserine => L-Serine + Glycerol-3-phosphate in the cytosol. Glycerophosphodiester phosphodiesterase (Glycerophosphoserine) (EC 3.1.4.46), no gene assigned.
- ATP + L-Serine + 2,3-Dihydroxybenzoate => ADP + Phosphate + H+ + 2,3-Dihydroxy-N-benzoyl-L-serine in the cytosol. 2,3-Dihydroxybenzoate:L-serine ligase (EC 6.3.2.14), no gene assigned.
- ATP + L-Serine + 2,3-Dihydroxybenzoate => PPi + AMP + 2,3-Dihydroxy-N-benzoyl-L-serine in the cytosol. 2,3-Dihydroxybenzoate:L-serine ligase (EC 6.3.2.14), no gene assigned.
- L-Lactate + Ubiquinone-8 => Pyruvate + Ubiquinol-8 in the cytosol. L-Lactate dehydrogenase (ubiquinone) (EC 1.1.2.3), no gene assigned.
- L-Lactate + Menaquinone 8 => Pyruvate + Menaquinol 8 in the cytosol. L-Lactate dehydrogenase (menaquinone) (EC 1.1.2.3), no gene assigned.
- H2O + 1-Acyl-sn-glycero-3-phosphoethanolamine dodecanoyl => H+ + Glycerophosphoethanolamine + ddca in the cytosol. Lysophospholipase L1 (2-acylglycerophosphoethanolamine, n-C12:0) (periplasm) (EC 3.1.1.5), no gene assigned.
- H2O + 1-Acyl-sn-glycero-3-phosphoethanolamine tetradecanoyl => H+ + Glycerophosphoethanolamine + Myristic acid in the cytosol. Lysophospholipase L1 (2-acylglycerophosphoethanolamine, n-C14:0) (periplasm) (EC 3.1.1.5), no gene assigned.
- H2O + 1-Acyl-sn-glycero-3-phosphoethanolamine tetradec-7-enoyl => H+ + Glycerophosphoethanolamine + tetradecenoate in the cytosol. Lysophospholipase L1 (2-acylglycerophosphoethanolamine, n-C14:1) (periplasm) (EC 3.1.1.5), no gene assigned.
- H2O + 1-Acyl-sn-glycero-3-phosphoethanolamine hexadecanoyl => H+ + Palmitate + Glycerophosphoethanolamine in the cytosol. Lysophospholipase L1 (2-acylglycerophosphoethanolamine, n-C16:0) (periplasm) (EC 3.1.1.5), no gene assigned.
- H2O + 1-Acyl-sn-glycero-3-phosphoethanolamine hexadec-9-enoyl => H+ + Glycerophosphoethanolamine + hexadecenoate in the cytosol. Lysophospholipase L1 (2-acylglycerophosphoethanolamine, n-C16:1) (periplasm) (EC 3.1.1.5), no gene assigned.
- H2O + H+ + L-2-Lysophosphatidylethanolamine => Glycerophosphoethanolamine + ocdca in the cytosol. Lysophospholipase L1 (2-acylglycerophosphoethanolamine, n-C18:0) (periplasm) (EC 3.1.1.5), no gene assigned.
- H2O + L-2-Lysophosphatidylethanolamine => H+ + Glycerophosphoethanolamine + octadecenoate in the cytosol. Lysophospholipase L1 (2-acylglycerophosphoethanolamine, n-C18:1) (periplasm) (EC 3.1.1.5), no gene assigned.
- H2O + 1-Acyl-sn-glycero-3-phosphoglycerol dodecanoyl => H+ + ddca + Glycerophosphoglycerol in the cytosol. Lysophospholipase L1 (2-acylglycerophosphoglycerol, n-C12:0) (periplasm) (EC 3.1.1.5), no gene assigned.
- H2O + Glycerophosphoglycerol => Glycerol-3-phosphate + Glycerol in the cytosol. Glycerophosphodiester phosphodiesterase (Glycerophosphoglycerol) (EC 3.1.4.46), no gene assigned.
- H2O + 1-Acyl-sn-glycero-3-phosphoglycerol tetradecanoyl => H+ + Glycerophosphoglycerol + Myristic acid in the cytosol. Lysophospholipase L1 (2-acylglycerophosphoglycerol, n-C14:0) (periplasm) (EC 3.1.1.5), no gene assigned.
- H2O + 1-Acyl-sn-glycero-3-phosphoglycerol tetradec-7-enoyl => H+ + Glycerophosphoglycerol + tetradecenoate in the cytosol. Lysophospholipase L1 (2-acylglycerophosphoglycerol, n-C14:1) (periplasm) (EC 3.1.1.5), no gene assigned.
- H2O + 1-Acyl-sn-glycero-3-phosphoglycerol hexadecanoyl => H+ + Palmitate + Glycerophosphoglycerol in the cytosol. Lysophospholipase L1 (2-acylglycerophosphoglycerol, n-C16:0) (periplasm) (EC 3.1.1.5), no gene assigned.
- H2O + 1-Acyl-sn-glycero-3-phosphoglycerol hexadec-9-enoyl => H+ + Glycerophosphoglycerol + hexadecenoate in the cytosol. Lysophospholipase L1 (2-acylglycerophosphoglycerol, n-C16:1) (periplasm) (EC 3.1.1.5), no gene assigned.
- H2O + 1-Acyl-sn-glycero-3-phosphoglycerol octadecanoyl => H+ + ocdca + Glycerophosphoglycerol in the cytosol. Lysophospholipase L1 (2-acylglycerophosphoglycerol, n-C18:0) (periplasm) (EC 3.1.1.5), no gene assigned.
- H2O + 1-Acyl-sn-glycero-3-phosphoglycerol octadec-11-enoyl => H+ + Glycerophosphoglycerol + octadecenoate in the cytosol. Lysophospholipase L1 (2-acylglycerophosphoglycerol, n-C18:1) (periplasm) (EC 3.1.1.5), no gene assigned.
- H2O + 2-dodecanoyl-sn-glycerol 3-phosphate => H+ + Glycerol-3-phosphate + ddca in the cytosol. Lysophospholipase L2 (2-acylglycerophosphotidate, n-C12:0) (EC 3.1.1.5), no gene assigned.
- H2O + 2-tetradecanoyl-sn-glycerol 3-phosphate => H+ + Glycerol-3-phosphate + Myristic acid in the cytosol. Lysophospholipase L2 (2-acylglycerophosphotidate, n-C14:0) (EC 3.1.1.5), no gene assigned.
- H2O + 2-tetradec-7-enoyl-sn-glycerol 3-phosphate => H+ + Glycerol-3-phosphate + tetradecenoate in the cytosol. Lysophospholipase L2 (2-acylglycerophosphotidate, n-C14:1) (EC 3.1.1.5), no gene assigned.
- H2O + 2-hexadecanoyl-sn-glycerol 3-phosphate => H+ + Glycerol-3-phosphate + Palmitate in the cytosol. Lysophospholipase L2 (2-acylglycerophosphotidate, n-C16:0) (EC 3.1.1.5), no gene assigned.
- H2O + 2-hexadec-9-enoyl-sn-glycerol 3-phosphate => H+ + Glycerol-3-phosphate + hexadecenoate in the cytosol. Lysophospholipase L2 (2-acylglycerophosphotidate, n-C16:1) (EC 3.1.1.5), no gene assigned.
- H2O + 2-octadecanoyl-sn-glycerol 3-phosphate => H+ + Glycerol-3-phosphate + ocdca in the cytosol. Lysophospholipase L2 (2-acylglycerophosphotidate, n-C18:0) (EC 3.1.1.5), no gene assigned.
- H2O + 2-octadec-11-enoyl-sn-glycerol 3-phosphate => H+ + Glycerol-3-phosphate + octadecenoate in the cytosol. Lysophospholipase L2 (2-acylglycerophosphotidate, n-C18:1) (EC 3.1.1.5), no gene assigned.
- H2O + 2-Acyl-sn-glycero-3-phosphoethanolamine dodecanoyl => H+ + Glycerophosphoethanolamine + ddca in the cytosol. Lysophospholipase L2 (2-acylglycerophosphoethanolamine, n-C12:0) (EC 3.1.1.5), no gene assigned.
- H2O + 2-Acyl-sn-glycero-3-phosphoethanolamine tetradecanoyl => H+ + Glycerophosphoethanolamine + Myristic acid in the cytosol. Lysophospholipase L2 (2-acylglycerophosphoethanolamine, n-C14:0) (EC 3.1.1.5), no gene assigned.
- H2O + 2-Acyl-sn-glycero-3-phosphoethanolamine tetradec-7-enoyl => H+ + Glycerophosphoethanolamine + tetradecenoate in the cytosol. Lysophospholipase L2 (2-acylglycerophosphoethanolamine, n-C14:1) (EC 3.1.1.5), no gene assigned.
- H2O + 2-Acyl-sn-glycero-3-phosphoethanolamine (n-C16:0) => H+ + Palmitate + Glycerophosphoethanolamine in the cytosol. Lysophospholipase L2 (2-acylglycerophosphoethanolamine, n-C16:0) (EC 3.1.1.5), no gene assigned.
- H2O + 2-Acyl-sn-glycero-3-phosphoethanolamine hexadec-9-enoyl => H+ + Glycerophosphoethanolamine + hexadecenoate in the cytosol. Lysophospholipase L2 (2-acylglycerophosphoethanolamine, n-C16:1) (EC 3.1.1.5), no gene assigned.
- H2O + 2-Acyl-sn-glycero-3-phosphoethanolamine (n-C18:0) => H+ + Glycerophosphoethanolamine + ocdca in the cytosol. Lysophospholipase L2 (2-acylglycerophosphoethanolamine, n-C18:0) (EC 3.1.1.5), no gene assigned.
- H2O + 2-Acyl-sn-glycero-3-phosphoethanolamine octadec-11-enoyl => H+ + Glycerophosphoethanolamine + octadecenoate in the cytosol. Lysophospholipase L2 (2-acylglycerophosphoethanolamine, n-C18:1) (EC 3.1.1.5), no gene assigned.
- H2O + 2-Acyl-sn-glycero-3-phosphoglycerol dodecanoyl => H+ + ddca + Glycerophosphoglycerol in the cytosol. Lysophospholipase L2 (2-acylglycerophosphoglycerol, n-C12:0) (EC 3.1.1.5), no gene assigned.
- H2O + 2-Acyl-sn-glycero-3-phosphoglycerol tetradecanoyl => H+ + Glycerophosphoglycerol + Myristic acid in the cytosol. Lysophospholipase L2 (2-acylglycerophosphoglycerol, n-C14:0) (EC 3.1.1.5), no gene assigned.
- H2O + 2-Acyl-sn-glycero-3-phosphoglycerol tetradec-7-enoyl => H+ + Glycerophosphoglycerol + tetradecenoate in the cytosol. Lysophospholipase L2 (2-acylglycerophosphoglycerol, n-C14:1) (EC 3.1.1.5), no gene assigned.
- H2O + 2-Acyl-sn-glycero-3-phosphoglycerol hexadecanoyl => H+ + Palmitate + Glycerophosphoglycerol in the cytosol. Lysophospholipase L2 (2-acylglycerophosphoglycerol, n-C16:0) (EC 3.1.1.5), no gene assigned.
- H2O + 2-Acyl-sn-glycero-3-phosphoglycerol hexadec-9-enoyl => H+ + Glycerophosphoglycerol + hexadecenoate in the cytosol. Lysophospholipase L2 (2-acylglycerophosphoglycerol, n-C16:1) (EC 3.1.1.5), no gene assigned.
- H2O + 2-Acyl-sn-glycero-3-phosphoglycerol octadecanoyl => H+ + ocdca + Glycerophosphoglycerol in the cytosol. Lysophospholipase L2 (2-acylglycerophosphoglycerol, n-C18:0) (EC 3.1.1.5), no gene assigned.
- H2O + 2-Acyl-sn-glycero-3-phosphoglycerol octadec-11-enoyl => H+ + Glycerophosphoglycerol + octadecenoate in the cytosol. Lysophospholipase L2 (2-acylglycerophosphoglycerol, n-C18:1) (EC 3.1.1.5), no gene assigned.
- ATP + L-Lysine + H+ + tRNA(Lys) => PPi + AMP + L-Lysine-tRNA (Lys) in the cytosol. Lysyl-tRNA synthetase (EC 6.1.1.6), no gene assigned.
- H2O + two disacharide linked murein units, pentapeptide crosslinked tetrapeptide (A2pm->D-ala) (middle of chain) <=> Ala-Ala + two disacharide linked murein units, tripeptide crosslinked tetrapeptide (A2pm->D-ala) (middle of chain) in the cytosol. murein L,D-carboxypeptidase (murein5px4p) (periplasm) (EC 3.4.17.13), no gene assigned.
- H2O + two linked disacharide pentapeptide murein units (uncrosslinked, middle of chain) <=> Ala-Ala + two linked disacharide pentapeptide and tripeptide murein units (uncrosslinked, middle of chain) in the cytosol. murein L,D-carboxypeptidase (murein5p5p) (periplasm) (EC 3.4.17.13), no gene assigned.
- H2O + dIMP => Phosphate + H+ + Deoxyinosine in the cytosol. 5'-nucleotidase (dIMP) (EC 3.1.3.5), no gene assigned.
- H2O + GTP => H+ + Guanosine + Triphosphate in the cytosol. Nucleoside triphosphate tripolyhydrolase (EC 3.1.5.1), no gene assigned.
- ATP + Phosphate + H+ <=> ADP + PPi in the cytosol. polyphosphate kinase (EC 2.7.4.1), no gene assigned.
- NADH + H+ + L-Sorbose => NAD + D-Gulitol in the cytosol. L-sorbitol dehydrogenase (L-sorbose-producing) (EC 1.1.1.14), no gene assigned.
- Amylose <=> Glycogen in the cytosol. 1,4-alpha-glucan branching enzyme (EC 2.4.1.18), no gene assigned.
- Phosphate + H+ + Glycogen <=> Glucose-1-phosphate + glycogen(n-1) in the cytosol. cpd00155 phosphorylase (EC 2.4.1.1), no gene assigned.
- Phosphate + H+ + branching glycogen <=> Glucose-1-phosphate + glycogen(n-1)branch in the cytosol. glycogen phosphorylase (EC 2.4.1.1), no gene assigned.
- ADPglucose + glycogen(n-1) <=> ADP + Glycogen in the cytosol. glycogen synthase (ADPGlc) (EC 2.4.1.21), no gene assigned.
- Glycogen <=> branching glycogen in the cytosol. 1,4-alpha-glucan branching enzyme (glycogen -> bglycogen) (EC 2.4.1.18), no gene assigned.
- NADH + L-Glutamyl 5-phosphate <=> NAD + Phosphate + L-Glutamate5-semialdehyde in the cytosol. glutamate-5-semialdehyde dehydrogenase (EC 1.2.1.41), no gene assigned.
- ATP + CoA + H+ + hexacosanoate => PPi + AMP + Hexacosanoyl-CoA in the cytosol. fatty-acid--CoA ligase (n-C26:0), peroxisomal (EC 6.2.1.3), no gene assigned.
- ATP + CoA + H+ + tetracosanoate => PPi + AMP + Lignoceroyl-CoA in the cytosol. fatty-acid--CoA ligase (n-C24:0), peroxisomal (EC 6.2.1.3), no gene assigned.
- H2O + Octadecynoyl-ACP => H+ + ACP + octadecynoate in the cytosol. fatty-acyl-ACP hydrolase (EC 3.1.2.14), no gene assigned.
- ATP + CoA + H+ + octadecynoate => PPi + AMP + Octadecynoyl-CoA in the cytosol. fatty-acid--CoA ligase (octadecynoate) (EC 6.2.1.3), no gene assigned.
- AIR => Phosphate + Glycolaldehyde + Toxopyrimidine in the cytosol. 4-amino-5-hydroxymethyl-2-methylpyrimidine synthetase, no gene assigned.
- S-Adenosyl-L-methionine + Cytosine => S-Adenosyl-homocysteine + H+ + 5-Methylcytosine in the cytosol. cytosine 5-methyltransferase (EC 2.1.1.37), no gene assigned.
- 2,3-Dihydroxy-3-methylvalerate => H2O + (R)-2-Oxo-3-methylpentanoate in the cytosol. dihydroxy-acid dehydratase (2,3-dihydroxy-3-methylpentanoate) (EC 4.2.1.9), no gene assigned.
- Starch <=> Dextrin in the cytosol. alpha-amylase (EC 3.2.1.1), no gene assigned.
- 2 H2O + Arabinan <=> 3 L-Arabinose in the cytosol. alpha-N-arabinofuranosidase (EC 3.2.1.55), no gene assigned.
- H2O + Salicin-6P => D-glucose-6-phosphate + Saligenin in the cytosol. Salicin 6-phosphate glucohydrolase (EC 3.2.1.86), no gene assigned.
- H2O + 1,4-beta-D-Xylan <=> Xylose in the cytosol. xylan 1,4-beta-xylosidase (EC 3.2.1.37), no gene assigned.
- ATP + CoA + Fatty acid (Iso-C16:1) => PPi + AMP + Iso-C16:1 CoA in the cytosol. fatty-acid--CoA ligase (Iso-C16:1) (EC 6.2.1.3), no gene assigned.
- ATP + CoA + Fatty acid (Anteiso-C17:1) => PPi + AMP + Anteiso-C17:1 CoA in the cytosol. fatty-acid--CoA ligase (anteiso-C17:1) (EC 6.2.1.3), no gene assigned.
- ATP + CoA + Fatty acid (Iso-C17:1) => PPi + AMP + Iso-C17:1 CoA in the cytosol. fatty-acid--CoA ligase (Iso-C17:1) (EC 6.2.1.3), no gene assigned.
- H2O + CMP + H+ => NH3 + UMP in the cytosol. dCMP deaminase (CMP) (EC 3.5.4.12), no gene assigned.
- NAD + TTP => NADP + dTDP in the cytosol. NAD kinase (dTTP) (EC 2.7.1.23), no gene assigned.
- ATP + CoA + H+ + fa1 => PPi + AMP + Iso-C14:0 CoA in the cytosol. fatty-acid--CoA ligase (Iso-C14:0) (EC 6.2.1.3), no gene assigned.
- ATP + CoA + H+ + fa4 => PPi + AMP + Anteiso-C15:0 CoA in the cytosol. fatty-acid--CoA ligase (anteiso-C15:0) (EC 6.2.1.3), no gene assigned.
- ATP + CoA + H+ + fa3 => PPi + AMP + Iso-C15:0 CoA in the cytosol. fatty-acid--CoA ligase (Iso-C15:0) (EC 6.2.1.3), no gene assigned.
- ATP + CoA + H+ + fa6 => PPi + AMP + Iso-C16:0 CoA in the cytosol. fatty-acid--CoA ligase (Iso-C16:0) (EC 6.2.1.3), no gene assigned.
- ATP + CoA + H+ + fa12 => PPi + AMP + Anteiso-C17:0 CoA in the cytosol. fatty-acid--CoA ligase (anteiso-C17:0) (EC 6.2.1.3), no gene assigned.
- ATP + CoA + H+ + fa11 => PPi + AMP + Iso-C17:0 CoA in the cytosol. fatty-acid--CoA ligase (Iso-C17:0) (EC 6.2.1.3), no gene assigned.
- S-Adenosyl-L-methionine + tRNA uridine => S-Adenosyl-homocysteine + H+ + tRNA containing thymine in the cytosol. S-Adenosyl-L-methionine:tRNA (uracil-5-)-methyltransferase (EC 2.1.1.35), no gene assigned.
- S-Adenosyl-L-methionine + tRNA guanine => S-Adenosyl-homocysteine + H+ + tRNA containing N1-methylguanine in the cytosol. S-Adenosyl-L-methionine:tRNA (guanine-N1-)-methyltransferase (EC 2.1.1.31), no gene assigned.
- S-Adenosyl-L-methionine + tRNA guanine => S-Adenosyl-homocysteine + tRNA containing N7-methylguanine in the cytosol. S-Adenosyl-L-methionine:tRNA (guanine-N7-)-methyltransferase (EC 2.1.1.33), no gene assigned.
- S-Adenosyl-L-methionine + tRNA UpsiC => S-Adenosyl-homocysteine + H+ + tRNA TpsiC in the cytosol. S-Adenosyl-L-methionine:tRNA (uracil-5-)-methyltransferase (EC 2.1.1.35), no gene assigned.
- Fe2+ + Protoporphyrin <=> Heme + 2 H+ in the cytosol. ferrochelatase, no gene assigned.
- PPi + AICAR <=> PRPP + C04051 in the cytosol. adenine phosphoribosyltransferase (EC 2.4.2.7), no gene assigned.
- H2O + Crotonyl-CoA <=> 3-Hydroxybutyryl-CoA in the cytosol. 3-Hydroxybutyryl-CoA-hydratase, no gene assigned.
- NAD + 3-Hydroxybutyryl-CoA <=> NADH + H+ + Acetoacetyl-CoA in the cytosol. 3-Hydroxybutyryl-CoA-reductase, no gene assigned.
- L-Lactate + Menaquinone 7 => Pyruvate + mql7 in the cytosol. L-Lactate dehydrogenase (menaquinone-7) (EC 1.1.2.3), no gene assigned.
- L-Lactate + methylmenaquinone 7 => Pyruvate + methymenaquinol 7 in the cytosol. L-Lactate dehydrogenase (methylmenaquinone-7) (EC 1.1.2.3), no gene assigned.
- L-Proline + Ubiquinone-8 => H+ + 1-Pyrroline-5-carboxylate + Ubiquinol-8 in the cytosol. proline oxidase (EC 1.5.1.2), no gene assigned.
- 2 Undecaprenyl-diphospho-N-acetylmuramoyl--N-acetylglucosamine-L-ala-D-glu-meso-2-6-diaminopimeloyl-D-ala-D-ala => 2 H+ + 2 Bactoprenyl diphosphate + two linked disacharide pentapeptide murein units (uncrosslinked, middle of chain) in the cytosol. Peptidoglycan subunit synthesis, no gene assigned.
- ATP + N-Acetyl-D-hexosamine <=> ADP + N-Acetyl-alpha-D-hexosamine 1-phosphate in the cytosol. ATP:N-acetyl-D-hexosamine 1-phosphotransferase (EC 2.7.1.162), no gene assigned.
- ATP + tRNA uridine + C15812 <=> PPi + AMP + C15811 + tRNA containing s2U in the cytosol. [enzyme]-S-sulfanylcysteine:tRNA-uridine sulfurtransferase(ATP-hydrolysing) (EC 2.8.1.4), no gene assigned.
- AMP + Cytochrome c3+ + Selenite => 2 H+ + Cytochrome c2+ + Adenylylselenate in the cytosol. AMP,sulfite:(acceptor) oxidoreductase (EC 1.8.99.2), no gene assigned.
- 2 Cytochrome c2+ + Adenylylselenate => AMP + 2 Cytochrome c3+ + Selenite in the cytosol. AMP,sulfite:(acceptor) oxidoreductase (EC 1.8.99.2), no gene assigned.